# CDCP1
Organism: Ovis aries

Ligands in cell-cell communication lists:
1. BMP4: listed by ConnectomeDB2025; inferred from the human pair; PMID 31302030
2. TGFB1 (Transforming growth factor beta-1 proprotein): listed by ConnectomeDB2025; inferred from the human pair; PMID 31302030